Chlorophyll biosynthesis in Roseofilum reptotaenium AO1-A

Class: Porphyrin-containing compound metabolism. Proteins placed by automatic annotation (unreviewed entries).

Member: magnesium chelatase (EC 6.6.1.1). Genes: BI308_23810 (A0A1L9QK68), BI308_05730 (A0A1L9QV79)
  protoporphyrin IX + Mg(2+) + ATP + H2O = Mg-protoporphyrin IX + ADP + phosphate + 3 H(+) [RHEA:13961]
Other members. Genes: BI308_20880 (A0A1L9QLU3)
